Organism: Photobacterium carnosum. Proteins placed by automatic annotation (unreviewed entries).

Member: anhydro-N-acetylmuramic acid kinase (EC 2.7.1.170). Genes: anmK (CIK00_19825, A0A2N4UMA6)
  1,6-anhydro-N-acetyl-beta-muramate + ATP + H2O = N-acetyl-D-muramate 6-phosphate + ADP + H(+) [RHEA:24952]
Member: N-acetylmuramic acid 6-phosphate etherase (EC 4.2.1.126). Genes: murQ (CIK00_10725, A0A2N4USD4)
  N-acetyl-D-muramate 6-phosphate + H2O = N-acetyl-D-glucosamine 6-phosphate + (R)-lactate [RHEA:26410]

Pathway: 1,6-anhydro-N-acetylmuramate degradation (amino-sugar metabolism) in Photobacterium carnosum.
